Lipoprotein biosynthesis (signal peptide cleavage) in Pseudarthrobacter sulfonivorans

Class: Protein modification. Proteins placed by automatic annotation (unreviewed entries).

Other members. Genes: lspA (AU252_02465, A0A0U3QF77)
